L-lysine biosynthesis via DAP pathway in Limosilactobacillus equigenerosi DSM 18793 = JCM 14505

Class: Amino-acid biosynthesis. Proteins placed by automatic annotation (unreviewed entries).

Sub-pathway: (S)-tetrahydrodipicolinate from L-aspartate
Step 1 of 4: aspartate kinase (EC 2.7.2.4). Genes: FC21_GL000057 (A0A0R1UHV9)
  L-aspartate + ATP = 4-phospho-L-aspartate + ADP [RHEA:23776]
Step 3 of 4: 4-hydroxy-tetrahydrodipicolinate synthase (EC 4.3.3.7). Genes: dapA (FC21_GL000061, A0A0R1UHV8)
  L-aspartate 4-semialdehyde + pyruvate = (2S,4S)-4-hydroxy-2,3,4,5-tetrahydrodipicolinate + H2O + H(+) [RHEA:34171]
Step 4 of 4: 4-hydroxy-tetrahydrodipicolinate reductase (EC 1.17.1.8). Genes: dapB (FC21_GL000062, A0A0R1UHX5)
  (S)-2,3,4,5-tetrahydrodipicolinate + NADP(+) + H2O = (2S,4S)-4-hydroxy-2,3,4,5-tetrahydrodipicolinate + NADPH + H(+) [RHEA:35331]
  (S)-2,3,4,5-tetrahydrodipicolinate + NAD(+) + H2O = (2S,4S)-4-hydroxy-2,3,4,5-tetrahydrodipicolinate + NADH + H(+) [RHEA:35323]

Sub-pathway: LL-2,6-diaminopimelate from (S)-tetrahydrodipicolinate (acetylase route)
Step 1 of 3: tetrahydrodipicolinate N-acetyltransferase (EC 2.3.1.89). Genes: dapH (FC21_GL000059, A0A0R1UI42)
  (S)-2,3,4,5-tetrahydrodipicolinate + acetyl-CoA + H2O = L-2-acetamido-6-oxoheptanedioate + CoA [RHEA:13085]
Step 3 of 3: N-acetyldiaminopimelate deacetylase (EC 3.5.1.47). Genes: FC21_GL000060 (A0A0R1UHU7)
  N-acetyl-(2S,6S)-2,6-diaminopimelate + H2O = (2S,6S)-2,6-diaminopimelate + acetate [RHEA:20405]

Sub-pathway: LL-2,6-diaminopimelate from (S)-tetrahydrodipicolinate (succinylase route)
Step 3 of 3: succinyl-diaminopimelate desuccinylase (EC 3.5.1.18). Genes: FC21_GL001324 (A0A0R1UN51), FC21_GL001214 (A0A0R1V0B4)
  N-succinyl-(2S,6S)-2,6-diaminopimelate + H2O = (2S,6S)-2,6-diaminopimelate + succinate [RHEA:22608]

Sub-pathway: DL-2,6-diaminopimelate from LL-2,6-diaminopimelate
Step 1 of 1: diaminopimelate epimerase (EC 5.1.1.7). Genes: dapF (FC21_GL000056, A0A0R1USN7)
  (2S,6S)-2,6-diaminopimelate = meso-2,6-diaminopimelate [RHEA:15393]

Sub-pathway: L-lysine from DL-2,6-diaminopimelate
Step 1 of 1: diaminopimelate decarboxylase (EC 4.1.1.20). Genes: lysA (FC21_GL000058, A0A0R1UI47)
  meso-2,6-diaminopimelate + H(+) = L-lysine + CO2 [RHEA:15101]
